# Protein homeostasis > ubiquitin-proteasome system > ubiquitin-fold protein deconjugation > RUB deconjugation > COP9 signalosome complex > component CSN2

Organism: Zea mays
Source: MapMan bin assignment (MapMan store resource 537)

Genes assigned to this bin (2):
- LOC100283498 (COP9 signalosome complex subunit 2)
- LOC103634653 (COP9 signalosome complex subunit 2)

Identifier: 19.2.3.3.1.2
Parent bin: Protein homeostasis > ubiquitin-proteasome system > ubiquitin-fold protein deconjugation > RUB deconjugation > COP9 signalosome complex
